Lipoprotein biosynthesis (N-acyl transfer) in Pseudomethylobacillus aquaticus

Class: Protein modification. Proteins placed by automatic annotation (unreviewed entries).

Member: apolipoprotein N-acyltransferase (EC 2.3.1.269). Genes: lnt (ED236_03610, A0A3N0V743)
  N-terminal S-1,2-diacyl-sn-glyceryl-L-cysteinyl-[lipoprotein] + a glycerophospholipid = N-acyl-S-1,2-diacyl-sn-glyceryl-L-cysteinyl-[lipoprotein] + a 2-acyl-sn-glycero-3-phospholipid + H(+) [RHEA:48228]
